Organism: Desulfotomaculum nigrificans CO-1-SRB. Proteins placed by automatic annotation (unreviewed entries).

Sub-pathway: CO(2) and NH(3) from urea (urease route)
Step 1 of 1: urease (EC 3.5.1.5). Genes: ureA (Desca_0743, F6B8X7), ureB (Desca_0744, F6B8X8), ureC (Desca_0745, F6B8X9)
  urea + 2 H2O + H(+) = hydrogencarbonate + 2 NH4(+) [RHEA:20557]

Pathway: urea degradation (nitrogen metabolism) in Desulfotomaculum nigrificans CO-1-SRB.
